# Cellular respiration > oxidative phosphorylation > cytochrome c oxidase complex > accessory assembly components > component COX19

Organism: Zea mays
Source: MapMan bin assignment (PLAZA 5.0)

Genes assigned to this bin (2):
- LOC103630719 (cytochrome c oxidase assembly protein COX19-like)
- LOC109942738 (cytochrome c oxidase assembly protein COX19)

Identifier: 2.4.5.2.7
Parent bin: Cellular respiration > oxidative phosphorylation > cytochrome c oxidase complex > accessory assembly components
